Organism: Rhodococcoides fascians. Proteins placed by automatic annotation (unreviewed entries).

Sub-pathway: L-serine from 3-phospho-D-glycerate
Step 1 of 3: phosphoglycerate dehydrogenase (EC 1.1.1.95); 2-oxoglutarate reductase (EC 1.1.1.399). Genes: serA (A3Q41_03538, A0A143QPX3)
  (2R)-3-phosphoglycerate + NAD(+) = 3-phosphooxypyruvate + NADH + H(+) [RHEA:12641]
  (R)-2-hydroxyglutarate + NAD(+) = 2-oxoglutarate + NADH + H(+) [RHEA:49612]
Step 2 of 3: phosphoserine transaminase (EC 2.6.1.52). Genes: serC (A3Q41_02653, A0A143QMC1)
  O-phospho-L-serine + 2-oxoglutarate = 3-phosphooxypyruvate + L-glutamate [RHEA:14329]
  4-(phosphooxy)-L-threonine + 2-oxoglutarate = (R)-3-hydroxy-2-oxo-4-phosphooxybutanoate + L-glutamate [RHEA:16573]
Step 3 of 3: phosphoserine phosphatase (EC 3.1.3.3). Genes: serB_2 (A3Q41_03496, A0A143QPD2)
  O-phospho-D-serine + H2O = D-serine + phosphate [RHEA:24873]
  O-phospho-L-serine + H2O = L-serine + phosphate [RHEA:21208]

Pathway: L-serine biosynthesis (amino-acid biosynthesis) in Rhodococcoides fascians.
